Organism: Botrytis elliptica. Proteins placed by automatic annotation (unreviewed entries).

Sub-pathway: thiamine diphosphate from thiamine
Step 1 of 1: thiamine diphosphokinase (EC 2.7.6.2). Genes: BELL_0290g00110 (A0A4Z1JT10)
  thiamine + ATP = thiamine diphosphate + AMP + H(+) [RHEA:11576]

Sub-pathway: thiamine phosphate from 4-amino-2-methyl-5-diphosphomethylpyrimidine and 4-methyl-5-(2-phosphoethyl)-thiazole
Step 1 of 1: thiamine phosphate synthase (EC 2.5.1.3); hydroxyethylthiazole kinase (EC 2.7.1.50). Genes: BELL_0298g00030 (A0A4Z1JSP3)
  4-methyl-5-(2-phosphooxyethyl)-thiazole + 4-amino-2-methyl-5-(diphosphooxymethyl)pyrimidine + H(+) = thiamine phosphate + diphosphate [RHEA:22328]
  2-[(2R,5Z)-2-carboxy-4-methylthiazol-5(2H)-ylidene]ethyl phosphate + 4-amino-2-methyl-5-(diphosphooxymethyl)pyrimidine + 2 H(+) = thiamine phosphate + CO2 + diphosphate [RHEA:47844]
  2-(2-carboxy-4-methylthiazol-5-yl)ethyl phosphate + 4-amino-2-methyl-5-(diphosphooxymethyl)pyrimidine + 2 H(+) = thiamine phosphate + CO2 + diphosphate [RHEA:47848]
  5-(2-hydroxyethyl)-4-methylthiazole + ATP = 4-methyl-5-(2-phosphooxyethyl)-thiazole + ADP + H(+) [RHEA:24212]

Not placed at a step:
Member. Genes: BELL_0406g00110 (A0A4Z1JH59), BELL_0600g00060 (A0A4Z1JPL9)
  N(6)-(pyridoxal phosphate)-L-lysyl-[4-amino-5-hydroxymethyl-2-methylpyrimidine phosphate synthase] + L-histidyl-[4-amino-5-hydroxymethyl-2-methylpyrimidine phosphate synthase] + 2 Fe(3+) + 4 H2O = L-lysyl-[4-amino-5-hydroxymethyl-2-methylpyrimidine phosphate synthase] + (2S)-2-amino-5-hydroxy-4-oxopentanoyl-[4-amino-5-hydroxymethyl-2-methylpyrimidine phosphate synthase] + 4-amino-2-methyl-5-(phosphooxymethyl)pyrimidine + 3-oxopropanoate + 2 Fe(2+) + 2 H(+) [RHEA:65756]

Pathway: thiamine diphosphate biosynthesis (cofactor biosynthesis) in Botrytis elliptica.
